Organism: Handroanthus impetiginosus. Proteins placed by automatic annotation (unreviewed entries).

Other members. Genes: CDL12_06801 (A0A2G9HSL7)

Pathway: nitrogen metabolism (energy metabolism) in Handroanthus impetiginosus.
